GMP biosynthesis in Actinoplanes derwentensis

Class: Purine metabolism. Proteins placed by automatic annotation (unreviewed entries).

Sub-pathway: GMP from XMP (L-Gln route)
Step 1 of 1: GMP synthase (glutamine-hydrolyzing) (EC 6.3.5.2). Genes: guaA (SAMN04489716_6047, A0A1H2CLI3)
  XMP + L-glutamine + ATP + H2O = GMP + L-glutamate + AMP + diphosphate + 2 H(+) [RHEA:11680]
